Coenzyme metabolism > chlorophyll metabolism > chlorophyll catabolism
Durio zibethinus, MapMan bin assignment (PLAZA 5.0)

Identifier: 7.13.2
Parent bin: Coenzyme metabolism > chlorophyll metabolism
Child terms with annotated genes: Coenzyme metabolism > chlorophyll metabolism > chlorophyll catabolism > chlorophyllase (CLH) (4); Coenzyme metabolism > chlorophyll metabolism > chlorophyll catabolism > chlorophyll dephytylase (CLD) (1); Coenzyme metabolism > chlorophyll metabolism > chlorophyll catabolism > 7-hydroxymethyl chlorophyll(ide) a reductase (HCAR) (1); Coenzyme metabolism > chlorophyll metabolism > chlorophyll catabolism > chlorophyll b reductase complex (2); Coenzyme metabolism > chlorophyll metabolism > chlorophyll catabolism > PAO-phyllobilin pathway (9)

Coenzyme metabolism > chlorophyll metabolism > chlorophyll catabolism > chlorophyllase (CLH) (4):
Duzib133G0577 Duzib138G1335 Duzib052G0132 Duzib052G0105

Coenzyme metabolism > chlorophyll metabolism > chlorophyll catabolism > chlorophyll dephytylase (CLD) (1):
- Duzib052G0187

Coenzyme metabolism > chlorophyll metabolism > chlorophyll catabolism > 7-hydroxymethyl chlorophyll(ide) a reductase (HCAR) (1):
- Duzib151G1212

Coenzyme metabolism > chlorophyll metabolism > chlorophyll catabolism > chlorophyll b reductase complex (2):
- Duzib114G0326
- Duzib150G0136

Coenzyme metabolism > chlorophyll metabolism > chlorophyll catabolism > PAO-phyllobilin pathway (9):
Duzib093G0249, Duzib187G0496, Duzib138G1830, Duzib068G0626, Duzib205G1787, Duzib133G0052, Duzib147G0592, Duzib150G0831, Duzib084G0822
